Pathway: Glycerophospholipid metabolism - Mycolicibacterium parafortuitum
KEGG pathway mpat00564
Organism: Mycolicibacterium parafortuitum (Prokaryotes > Bacteria > Actinomycetota > Mycolicibacterium)
The steps and any description are KEGG's general ones. This genome's genes are matched to them by orthology.
Only part of this genome's gene assignments is listed here.
Class: Metabolism > Lipid metabolism

Phosphatidylethanolamine (PE) biosynthesis, PA => PS => PE (module M00093, complete in this genome)
(1) Phosphatidate => CDP-diacylglycerol. CTP + Phosphatidate <=> Diphosphate + CDP-diacylglycerol (R01799, EC 2.7.7.41). Catalysed by phosphatidate cytidylyltransferase: cdsA (MPNTM1_04803).
(2) CDP-diacylglycerol => Phosphatidylserine. Reaction R01800.
(3) Phosphatidylserine => Phosphatidylethanolamine. Phosphatidylserine <=> Phosphatidylethanolamine + CO2 (R02055, EC 4.1.1.65). Catalysed by phosphatidylserine decarboxylase: psd (MPNTM1_00643).

Further reactions
- sn-Glycerol 3-phosphate <=> Glycerone phosphate. sn-Glycerol 3-phosphate + NAD+ <=> Glycerone phosphate + NADH + H+ (R00842, EC 1.1.1.94). Catalysed by glycerol-3-phosphate dehydrogenase (NAD(P)+): gpsA2 (MPNTM1_00446), gpsA (MPNTM1_04915).
- sn-Glycerol 3-phosphate <=> Glycerone phosphate. sn-Glycerol 3-phosphate + NADP+ <=> Glycerone phosphate + NADPH + H+ (R00844, EC 1.1.1.94). Catalysed by glycerol-3-phosphate dehydrogenase (NAD(P)+): gpsA2, gpsA.
- sn-Glycerol 3-phosphate <=> Glycerone phosphate. sn-Glycerol 3-phosphate + FAD <=> Glycerone phosphate + FADH2 (R00848, EC 1.1.5.3). Catalysed by glycerol-3-phosphate dehydrogenase: glpD1 (MPNTM1_03377), glpD2 (MPNTM1_05555).
- CDP-diacylglycerol => Phosphatidylglycerophosphate. CDP-diacylglycerol + sn-Glycerol 3-phosphate <=> CMP + Phosphatidylglycerophosphate (R01801, EC 2.7.8.5). Catalysed by CDP-diacylglycerol---glycerol-3-phosphate 3-phosphatidyltransferase: pgsA (MPNTM1_04673).

Modules complete in this genome
- Phosphatidylethanolamine (PE) biosynthesis, PA => PS => PE (M00093)
